Organism: Chara braunii
Source: MapMan bin assignment (PLAZA 5.0)

Genes assigned to this bin (1):
- CBR_g5742

MapMan bin: Cytoskeleton organisation > microtubular network > microtubule Tubulin heterodimer formation > Augmin gamma-Tubulin Ring Complex recruiting complex > component AUG7
Identifier: 20.1.2.2.7
Parent bin: Cytoskeleton organisation > microtubular network > microtubule Tubulin heterodimer formation > Augmin gamma-Tubulin Ring Complex recruiting complex
